One subsystem of AGORA2 Collinsella stercoris DSM 13279, a genome-scale metabolic model of Collinsella stercoris DSM 13279, version 2.01: 11 reactions and 11 genes.

1. Amylomaltase (maltotriose), EC 2.4.1.25
   Maltose + maltotriose => D-glucose + Maltotetraose  (cytosol)
   Genes: 445975.6.peg.1108
   MetaNetX MNXR94163

2. beta-glucosidase (methyl-alpha-D-glucoside), EC 3.2.1.21
   H2O + alpha-Methyl-D-glucoside <=> D-glucose + methanol  (cytosol)
   Genes: 445975.6.peg.142 or 445975.6.peg.1509 or 445975.6.peg.1584 or 445975.6.peg.501 or 445975.6.peg.929
   MetaNetX MNXR94312

3. beta-glucosidase, EC 3.2.1.21
   H2O + beta-Methylglucoside <=> D-glucose + methanol  (cytosol)
   Genes: 445975.6.peg.142 or 445975.6.peg.1509 or 445975.6.peg.1584 or 445975.6.peg.501 or 445975.6.peg.929
   MetaNetX MNXR94313

4. Amylomaltase (maltotetraose), EC 2.4.1.25
   Maltose + Maltotetraose => D-glucose + maltopentaose  (cytosol)
   Genes: 445975.6.peg.1108
   MetaNetX MNXR94164

5. Amylomaltase (maltopentaose), EC 2.4.1.25
   Maltose + maltopentaose => D-glucose + Maltohexaose  (cytosol)
   Genes: 445975.6.peg.1108
   MetaNetX MNXR94165

6. Amylomaltase (maltohexaose), EC 2.4.1.25
   Maltose + Maltohexaose => D-glucose + maltoheptaose  (cytosol)
   Genes: 445975.6.peg.1108
   MetaNetX MNXR94166

7. 1,4-beta-D-Glucan glucohydrolase, EC 3.2.1.21
   cellobiose + H2O => 2 D-glucose  (cytosol)
   Genes: 445975.6.peg.142 or 445975.6.peg.1509 or 445975.6.peg.1584 or 445975.6.peg.501 or 445975.6.peg.929
   MetaNetX MNXR6106

8. Alpha-Glucosidase, EC 3.2.1.20
   H2O + Maltose => 2 D-glucose  (cytosol)
   Genes: 445975.6.peg.1609
   KEGG R00028; MetaNetX MNXR101350

9. maltose-6-phosphate hydrolase, EC 3.2.1.122
   H2O + Maltose 6-phosphate => D-Glucose 6-phosphate + D-glucose  (cytosol)
   Genes: 445975.6.peg.196 or 445975.6.peg.923
   MetaNetX MNXR93691

10. Glycogen phosphorylase, EC 2.4.1.1
   Glycogen + H+ + phosphate <=> D-Glucose 1-phosphate + glycogen(n-1)  (cytosol)
   Genes: 445975.6.peg.1104

11. Glycogen synthase ADPGlc, EC 2.4.1.21
   ADP alpha-D-glucoside(2-) + glycogen(n-1) <=> ADP + Glycogen  (cytosol)
   Genes: 445975.6.peg.1107

Subsystem: Starch and sucrose metabolism